Clusters of the STRING functional association network
Organism: Aliivibrio fischeri ES114

Bacterial chemotaxis: VfcA, VF_RS05155, VF_RS05885, VF_RS08385, VF_RS09315, cheW, cheB, cheA, cheZ, cheY, cheR, cheV1, VF_RS10610, VF_RS11245, VF_RS13955, VF_RS14335, VF_RS15095, VF_RS15395, VF_RS16850, cheV3, VF_RS17435, cheV2, VF_RS18805, VF_RS19925, VF_RS18820, VF_RS18905
Bacterial chemotaxis: VfcA, VF_RS05885, VF_RS08385, cheW, cheB, cheA, cheZ, cheY, cheR, cheV1, VF_RS10610, VF_RS11245, VF_RS13955, VF_RS15095, VF_RS16850, cheV3, VF_RS17435, cheV2, VF_RS18805, VF_RS19925, VF_RS18820
Bacterial chemotaxis: VfcA, cheW, cheB, cheA, cheZ, cheY, cheR, cheV1, VF_RS11245, VF_RS13955, cheV3, VF_RS17435, cheV2, VF_RS18805, VF_RS19925, VF_RS18820
CheW-like domain, and Chemotaxis: cheW, cheB, cheA, cheZ, cheY, cheR, cheV1, cheV3, VF_RS17435, cheV2, VF_RS19925
Chemotaxis response regulator CheV, and PAS fold-3: cheA, cheV1, cheV3, cheV2, VF_RS19925
Chemotaxis, and Protein domain specific binding: cheW, cheB, cheZ, cheY, cheR
GGDEF domain, and Putative diguanylate phosphodiesterase: VF_RS00435, VF_RS00455, gepA, csrD, gmr, VF_RS03105, yfcE, VF_RS05145, mifA, VF_RS06220, VF_RS06445, VF_RS06960, VF_RS07045, VF_RS07805, VF_RS08040, VF_RS08510, VF_RS11745, yeaP, VF_RS13775, VF_RS13780, VF_RS14250, VF_RS14265, VF_RS14700, VF_RS14845, VF_RS15085, VF_RS15160, VF_A0341, VF_RS15165, VF_RS15170, VF_RS15175, VF_RS15290, VF_RS15355, VF_RS15860, VF_RS15865, VF_RS16015, VF_RS16115, VF_RS16245, ydaM, VF_RS16920, VF_RS16990, adrA, VF_RS17850, mifB, VF_RS18330, VF_RS18530, VF_RS18650, VF_RS18850
GGDEF domain: VF_RS00435, VF_RS00455, gepA, csrD, gmr, VF_RS03105, VF_RS05145, mifA, VF_RS06220, VF_RS06445, VF_RS06960, VF_RS07045, VF_RS07805, VF_RS08040, VF_RS08510, VF_RS11745, yeaP, VF_RS13775, VF_RS13780, VF_RS14250, VF_RS14700, VF_RS14845, VF_RS15085, VF_RS15290, VF_RS15355, VF_RS15860, VF_RS15865, VF_RS16015, VF_RS16115, VF_RS16245, ydaM, VF_RS16920, VF_RS16990, adrA, VF_RS17850, mifB, VF_RS18330, VF_RS18530, VF_RS18650, VF_RS18850
mRNA catabolic process, and mRNA processing: pnp, csrA, rne, pcnB, hfq
GGDEF domain: VF_RS00435, VF_RS00455, gepA, csrD, gmr, VF_RS03105, VF_RS05145, mifA, VF_RS06220, VF_RS06445, VF_RS07045, VF_RS07805, VF_RS08040, VF_RS11745, yeaP, VF_RS13775, VF_RS13780, VF_RS14700, VF_RS15085, VF_RS15290, VF_RS15355, VF_RS15860, VF_RS15865, VF_RS16015, VF_RS16115, VF_RS16245, ydaM, VF_RS16920, VF_RS16990, adrA, VF_RS17850, mifB, VF_RS18530, VF_RS18650, VF_RS18850
GGDEF domain, and HD-GYP domain: VF_RS00435, VF_RS00455, gepA, csrD, gmr, VF_RS03105, VF_RS05145, mifA, VF_RS06220, VF_RS06445, VF_RS07045, VF_RS07805, VF_RS11745, yeaP, VF_RS13775, VF_RS13780, VF_RS14700, VF_RS15085, VF_RS15355, VF_RS15860, VF_RS15865, VF_RS16015, VF_RS16115, VF_RS16245, ydaM, VF_RS16990, VF_RS17850, mifB, VF_RS18650, VF_RS18850
GGDEF domain: VF_RS00435, VF_RS00455, gepA, csrD, gmr, VF_RS03105, VF_RS05145, mifA, VF_RS06220, VF_RS06445, VF_RS07045, VF_RS11745, yeaP, VF_RS13775, VF_RS14700, VF_RS15085, VF_RS15860, VF_RS15865, VF_RS16015, VF_RS16245, ydaM, VF_RS17850, mifB, VF_RS18650, VF_RS18850
GGDEF domain: VF_RS00435, VF_RS00455, gepA, csrD, gmr, VF_RS05145, mifA, VF_RS06220, VF_RS06445, VF_RS07045, VF_RS11745, yeaP, VF_RS14700, VF_RS15085, VF_RS15860, VF_RS16015, mifB, VF_RS18650
GGDEF domain: VF_RS00455, gepA, csrD, gmr, mifA, VF_RS06445, VF_RS07045, VF_RS11745, yeaP, VF_RS15085, VF_RS15860, VF_RS16015, VF_RS18650
Putative diguanylate phosphodiesterase, and PAS-associated, C-terminal: VF_RS00455, csrD, gmr, VF_RS11745, yeaP, VF_RS15085, VF_RS18650
Periplasmic sensor domain, and Putative diguanylate phosphodiesterase: VF_RS03105, VF_RS13775, VF_RS16245, ydaM, VF_RS17850, VF_RS18850
Mixed, incl. Amino acid permease, and Regulation of single-species biofilm formation: VF_RS15160, VF_A0341, VF_RS15165, VF_RS15170, VF_RS15175
Signal transduction histidine kinase-related protein, C-terminal, and Transcriptional regulatory protein WalR-like: ompR, envZ, phoQ2, phoQ1, phoP, VF_RS04815, VF_RS05480, VF_RS05485, VF_RS05490, VF_RS06705, VF_RS07195, VF_RS07200, VF_RS07205, torR, torS, gacA, sprE, phoR, phoB, gacS, arcA, arcB, chiS, cpxR, cpxA, VF_RS12355, hahK, VF_RS14005, VF_RS14010, cusS, cusR, VF_RS14390, VF_RS14395, VF_RS14530, VF_RS14535, VF_RS14650, rscS, VF_RS14685, BinK, VF_RS15665, VF_RS15670, ydeH, VF_RS18540, VF_RS18545, sypF
Two-component regulatory system, and Histidine kinase domain: ompR, envZ, phoQ2, phoQ1, phoP, VF_RS06705, VF_RS07195, VF_RS07200, VF_RS07205, torR, torS, gacA, sprE, phoR, phoB, gacS, arcA, arcB, chiS, cpxR, cpxA, VF_RS12355, hahK, VF_RS14005, VF_RS14010, cusS, cusR, VF_RS14390, VF_RS14395, VF_RS14530, VF_RS14535, VF_RS14650, rscS, BinK, VF_RS15665, VF_RS15670, ydeH, sypF
Two-component regulatory system, and Histidine kinase domain: ompR, envZ, phoQ2, phoQ1, phoP, VF_RS06705, torR, torS, gacA, sprE, gacS, arcA, arcB, chiS, cpxR, cpxA, VF_RS12355, hahK, cusS, cusR, VF_RS14390, VF_RS14395, VF_RS14530, VF_RS14535, VF_RS14650, rscS, BinK, VF_RS15665, VF_RS15670, ydeH, sypF
Signal transduction histidine kinase, dimerisation/phosphoacceptor domain, and Transcriptional regulatory protein WalR-like: VF_RS06705, torR, torS, gacA, sprE, gacS, arcA, arcB, chiS, VF_RS12355, hahK, cusS, cusR, VF_RS14390, VF_RS14395, VF_RS14530, VF_RS14535, VF_RS14650, rscS, BinK, VF_RS15665, VF_RS15670, ydeH, sypF
Signal transduction histidine kinase, dimerisation/phosphoacceptor domain, and Transcriptional regulatory protein WalR-like: VF_RS06705, torR, torS, gacA, gacS, arcB, chiS, VF_RS12355, hahK, VF_RS14530, VF_RS14535, VF_RS14650, rscS, BinK, ydeH, sypF
Phosphoprotein phosphatase activity: VF_RS06705, torS, arcB, chiS, VF_RS12355, hahK, VF_RS14650, rscS, BinK, ydeH, sypF
HPT domain superfamily: torS, arcB, rscS, ydeH, sypF
Two-component regulatory system: sprE, cusS, cusR, VF_RS14390, VF_RS14395
Mixed, incl. Potassium ion transmembrane transport, and NusB family: trkH, VF_RS04225, VF_RS11625, VF_RS11630, yrdD, smg, def, fmt, rsmB, trkA, trkH2
Mixed, incl. Bioluminescence, and Amino acid salvage: luxS, luxP, luxQ, luxO, luxU, ainR, ainS, VF_RS08600, mtn, litR, luxG, luxE, luxB, luxA, luxD, luxC, luxI, luxR, sypG
Mixed, incl. Quorum sensing, and Sigma-54 interaction domain, conserved site: luxP, luxQ, luxO, luxU, ainR, ainS, litR, luxI, luxR, sypG
Quorum sensing, and Tetracyclin repressor-like, C-terminal domain superfamily: ainR, ainS, litR, luxI, luxR
Mixed, incl. NusB family, and Formyl transferase: yrdD, smg, def, fmt, rsmB
Periplasmic binding protein, and Sigma-54 interaction domain, conserved site: luxP, luxQ, luxO, luxU, sypG
Alkanal monooxygenase, and Luminescence: luxE, luxB, luxA, luxD, luxC
Mostly uncharacterized, incl. Cadherin-like, and Thaumarchaeal output domain 1: hlyU, rtxA1, yciM, lapA, VF_RS15810, VF_RS15820, VF_RS15845, tcpP, tcpH, VF_RS15870, VF_RS15875, VF_RS15880, VF_RS15885, VF_RS15890, rtxA2, VF_RS19285, rtxB, VF_RS19300, VF_RS19305, rtxD, VF_RS19320
Mixed, incl. Thaumarchaeal output domain 1, and Phosphoribosyl-ATP pyrophosphohydrolase: VF_RS15810, VF_RS15820, VF_RS15845, tcpP, tcpH, VF_RS15870, VF_RS15875, VF_RS15880, VF_RS15885, VF_RS15890, VF_RS19320
Thaumarchaeal output domain 1, and Acetylglucosaminyltransferase activity: VF_RS15810, VF_RS15820, VF_RS15870, VF_RS15875, VF_RS15880
Mixed, incl. Cadherin-like, and Tetratricopeptide repeat: hlyU, rtxA1, yciM, lapA, rtxA2, VF_RS19285, rtxB, VF_RS19300, VF_RS19305, rtxD
Mixed, incl. Type I secretion outer membrane protein, TolC, and Diguanylate cyclase, GGDEF domain: VF_RS19285, rtxB, VF_RS19300, VF_RS19305, rtxD
Mixed, incl. Transposase activity, and Cation transporter: VF_RS15440, VF_RS15445, lsrR, VF_RS15455, VF_RS15465, VF_RS15470
Mixed, incl. Regulation of cell killing, and Type II secretion system (T2SS), protein F: VF_RS02595, VF_RS02600, flp1, VF_RS02610, VF_RS02615, VF_RS02620, tadA1, tadB1, tadC1, tadD1, tadE1, tadF1, tadG1, VF_RS02660, VF_RS14555, VF_RS14560, VF_RS14565, flp2, cpaB, VF_RS14585, VF_RS14590, VF_RS14595, tadA2, tadB2, tadC2, tadD2, tadE2, tadF2, tadG2, VF_RS14635, VF_RS14640, VF_RS14645, VF_RS19290, VF_RS14575
Mixed, incl. Regulation of cell killing, and Type II secretion system (T2SS), protein F: flp2, cpaB, VF_RS14585, VF_RS14590, VF_RS14595, tadA2, tadB2, tadC2, tadD2, tadE2, tadF2, tadG2, VF_RS14635, VF_RS14640, VF_RS14645, VF_RS14575
